Organism: Homo sapiens
Evidence: text mining, prediction, high-throughput screens or automatic expansion of pathway diagrams; not curated as such by hand

Text-mined or predicted regulation:
Transcription factors without a cited paper, each regulates transcription of [this gene product]: CEBPA, EGR1, ETS1, FOS, GATA2, GATA3, HNF4A, TFAP2C [PAZAR, DoRothEA confidence D]

Target: YWHAH-AS1
Identifier: Q9Y442
Protein name: Putative uncharacterized protein YWHAH-AS1